Malonyl-CoA biosynthesis in Roseovarius marisflavi

Class: Lipid metabolism. Proteins placed by automatic annotation (unreviewed entries).

Sub-pathway: malonyl-CoA from acetyl-CoA
Step 1 of 1: biotin carboxylase (EC 6.3.4.14). Genes: SAMN05444414_101442 (A0A1M6VPA4)
  N(6)-biotinyl-L-lysyl-[protein] + hydrogencarbonate + ATP = N(6)-carboxybiotinyl-L-lysyl-[protein] + ADP + phosphate + H(+) [RHEA:13501]
Step 1 of 1: acetyl-CoA carboxytransferase (EC 2.1.3.15). Genes: accA (SAMN05444414_10645, A0A1M6Y9J6), accD (SAMN05444414_10651, A0A1M6YA58)
  N(6)-carboxybiotinyl-L-lysyl-[protein] + acetyl-CoA = N(6)-biotinyl-L-lysyl-[protein] + malonyl-CoA [RHEA:54728]
